LPS lipid A biosynthesis in Desulfobacula phenolica

Class: Bacterial outer membrane biogenesis. Proteins placed by automatic annotation (unreviewed entries).

Member: UDP-3-O-(3-hydroxymyristoyl)glucosamine N-acyltransferase (EC 2.3.1.191). Genes: lpxD (SAMN04487931_11920, A0A1H2K266)
  a UDP-3-O-[(3R)-3-hydroxyacyl]-alpha-D-glucosamine + a (3R)-hydroxyacyl-[ACP] = a UDP-2-N,3-O-bis[(3R)-3-hydroxyacyl]-alpha-D-glucosamine + holo-[ACP] + H(+) [RHEA:53836]
